L-glutamate biosynthesis via GLT pathway in Eremothecium gossypii ATCC 10895

Class: Amino-acid biosynthesis. Proteins placed by automatic annotation (unreviewed entries).

Sub-pathway: L-glutamate from 2-oxoglutarate and L-glutamine (NAD(+) route)
Step 1 of 1: glutamate synthase (NADH) (EC 1.4.1.14). Genes: AGOS_ADR290W (Q759I7)
  2 L-glutamate + NAD(+) = L-glutamine + 2-oxoglutarate + NADH + H(+) [RHEA:13753]
